MapMan bin: Protein homeostasis > proteolysis > metallopeptidase activities > aminopeptidase activities
Species: Cucumis sativus L.
Database: MapMan bin assignment (PLAZA 5.0)
Identifier: 19.4.5.6
Parent bin: Protein homeostasis > proteolysis > metallopeptidase activities
Child terms with annotated genes: Protein homeostasis > proteolysis > metallopeptidase activities > aminopeptidase activities > M24-class methionyl aminopeptidase (MAP1) (3); Protein homeostasis > proteolysis > metallopeptidase activities > aminopeptidase activities > M24-class methionyl aminopeptidase (MAP2) (1); Protein homeostasis > proteolysis > metallopeptidase activities > aminopeptidase activities > M17-class leucyl aminopeptidase (LAP) (3); Protein homeostasis > proteolysis > metallopeptidase activities > aminopeptidase activities > M18-class aspartyl aminopeptidase (DAP) (4); Protein homeostasis > proteolysis > metallopeptidase activities > aminopeptidase activities > M1-class neutral/aromatic-hydroxyl amino acid aminopeptidase (5); Protein homeostasis > proteolysis > metallopeptidase activities > aminopeptidase activities > M20-class IAA-amino acid hydrolase (7)

Protein homeostasis > proteolysis > metallopeptidase activities > aminopeptidase activities > M24-class methionyl aminopeptidase (MAP1) (3):
CsaV3_2G016840, CsaV3_3G009840, CsaV3_2G012570

Protein homeostasis > proteolysis > metallopeptidase activities > aminopeptidase activities > M24-class methionyl aminopeptidase (MAP2) (1):
- CsaV3_3G017890

Protein homeostasis > proteolysis > metallopeptidase activities > aminopeptidase activities > M17-class leucyl aminopeptidase (LAP) (3):
- CsaV3_2G007520
- CsaV3_2G007500
- CsaV3_2G007510

Protein homeostasis > proteolysis > metallopeptidase activities > aminopeptidase activities > M18-class aspartyl aminopeptidase (DAP) (4):
- CsaV3_1G000700
- CsaV3_1G000710
- CsaV3_5G035550
- CsaV3_7G016170

Protein homeostasis > proteolysis > metallopeptidase activities > aminopeptidase activities > M1-class neutral/aromatic-hydroxyl amino acid aminopeptidase (5):
- CsaV3_3G043740
- CsaV3_5G002680
- CsaV3_5G026050
- CsaV3_4G035860
- CsaV3_4G035880

Protein homeostasis > proteolysis > metallopeptidase activities > aminopeptidase activities > M20-class IAA-amino acid hydrolase (7):
- CsaV3_3G037600
- CsaV3_3G044080
- CsaV3_6G040920
- CsaV3_6G034390
- CsaV3_3G037610
- CsaV3_1G040020
- CsaV3_5G031900
